GDP-alpha-D-mannose biosynthesis in Pseudoalteromonas caenipelagi

Class: Nucleotide-sugar biosynthesis. Proteins placed by automatic annotation (unreviewed entries).

Sub-pathway: GDP-alpha-D-mannose from alpha-D-mannose 1-phosphate (GTP route)
Step 1 of 1: mannose-1-phosphate guanylyltransferase (EC 2.7.7.13). Genes: HG263_14720 (A0A849VGD9)
  alpha-D-mannose 1-phosphate + GTP + H(+) = GDP-alpha-D-mannose + diphosphate [RHEA:15229]
